Lyases: carbon-nitrogen lyases (EC 4.3) in the metabolic network rhea_HELPY of Helicobacter pylori (strain ATCC 700392 / 26695) (Campylobacter pylori)

- 4-hydroxy-tetrahydrodipicolinate synthase: (2S,4S)-4-hydroxy-2,3,4,5-tetrahydrodipicolinate + H(+) + H2O <=> pyruvate + L-aspartate 4-semialdehyde [generic compartment 1]. Genes: HP_1013. EC 4.3.3.7
- L-serine ammonia-lyase: pyruvate + NH4(+) <=> L-serine [generic compartment 1]. Genes: HP_0132. EC 4.3.1.17
- adenylosuccinate lyase: 5-amino-1-(5-phospho-beta-D-ribosyl)imidazole-4-carboxamide + fumarate <=> (2S)-2-[5-amino-1-(5-phospho-beta-D-ribosyl)imidazole-4-carboxamido]succinate [generic compartment 1]. Genes: HP_1112. EC 4.3.2.2
- adenylosuccinate lyase: N6-(1,2-Dicarboxyethyl)-AMP <=> AMP + 4 H(+) + fumarate [generic compartment 1]. Genes: HP_1112. EC 4.3.2.2
- aspartate ammonia-lyase: L-aspartate <=> NH4(+) + fumarate [generic compartment 1]. Genes: HP_0649. EC 4.3.1.1
